Path2Models BMID000000141431: Lipopolysaccharide biosynthesis
Organism: Selaginella moellendorffii
7 reactions and 8 genes.
The model assigns no subsystems; reactions are grouped by the KEGG pathway of their KEGG reaction, so a group may be only a fragment of its pathway. Arrows are two-way because the pipeline did not curate directions.

reaction | equation | compartment | EC | gene rule | PMID
MNXR36064_i: (R)-3-Hydroxytetradecanoly-[acyl-carrier-protein]:UDP-N-acetyl-glucosamine 3-O-(3-hydroxytetradecanoyl)transferase | UDP-3-O-[(3R)-3-hydroxytetradecanoyl]-N-acetyl-alpha-D-glucosamine + holo-[acyl-carrier protein] ⇌ (3R)-3-Hydroxytetradecanoyl-[acyl-carrier protein] + UDP-N-acetyl-alpha-D-glucosamine(2-) | intracellular | 2.3.1.129 | LOC9651260 [SELMODRAFT_90530] | -
MNXR56025_i: UDP-3-O-[(3R)-3-hydroxymyristoyl]-N-acetylglucosamine amidohydrolase | H2O + UDP-3-O-[(3R)-3-hydroxytetradecanoyl]-N-acetyl-alpha-D-glucosamine ⇌ UDP-3-O-[(3R)-3-hydroxytetradecanoyl]-D-glucosamine(1-) + acetate | intracellular | 3.5.1.108 | SELMODRAFT_117127 or SELMODRAFT_132763 | -
MNXR3620_i: CMP-3-deoxy-D-manno-oct-2-ulosonate:(KDO)-lipid IVA 3-deoxy-D-manno-oct-2-ulosonate transferase | H(+) + CMP + (KDO)2-lipid IVA ⇌ (KDO)-lipid IVA + CMP-3-deoxy-D-manno-octulosonate | intracellular | 2.4.99.13 | LOC9663258 [SELMODRAFT_76719] | -
MNXR3174_i: CTP:3-deoxy-D-manno-octulosonate cytidylyltransferase | H(+) + diphosphate(3-) + CMP-3-deoxy-D-manno-octulosonate ⇌ CTP(3-) + 3-deoxy-D-manno-octulosonate | intracellular | 2.7.7.38 | LOC9647211 [SELMODRAFT_113793] or LOC9661891 [SELMODRAFT_116934] | -
MNXR3619_i: CMP-3-deoxy-D-manno-oct-2-ulosonate:lipid IVA 3-deoxy-D-manno-oct-2-ulosonate transferase | H(+) + (KDO)-lipid IVA + CMP ⇌ lipid IVA(4-) + CMP-3-deoxy-D-manno-octulosonate | intracellular | 2.4.99.12 | LOC9663258 [SELMODRAFT_76719] | -
MNXR3176_i: phosphoenolpyruvate:D-arabinose-5-phosphate C-(1-carboxyvinyl)transferase (phosphate-hydrolysing, 2-carboxy-2-oxoethyl-forming) | D-arabinose 5-phosphate + H2O + phosphoenolpyruvate ⇌ 8-phosphonato-3-deoxy-D-manno-oct-2-ulosonate(3-) + phosphate | intracellular | 2.5.1.55, 4.1.2.16 | LOC9652284 [SELMODRAFT_143805] | -
MNXR55674_i: UDP-2,3-bis(3-hydroxytetradecanoyl)glucosamine:2,3-bis-(3-hydroxytetradecanoyl)-alpha-D-glucosaminyl-1-phosphate 2,3-bis(3-hydroxytetradecanoyl)-glucosaminyltransferase | H(+) + lipid A disaccharide + UDP ⇌ UDP-2,3-bis(3-hydroxytetradecanoyl)-D-glucosamine(2-) + lipid X(2-) | intracellular | 2.4.1.182 | LOC9655513 [SELMODRAFT_405438] | -